MapMan bin: Enzyme classification > EC_3 hydrolases > EC_3.4 hydrolase acting on peptide bond (peptidase)
Species: Punica granatum
Database: MapMan bin assignment (PLAZA 5.0)
Identifier: 50.3.4
Parent bin: Enzyme classification > EC_3 hydrolases

Genes assigned to this bin (17):
PGR004G0526, PGR004G2210, PGR031G1217, PGR031G1383, PGR031G2061, PGR031G3535, PGR042G0411, PGR042G0928, PGR042G1988, PGR042G2171, PGR044G0886, PGR083G0438, PGR102G1575, PGR119G0349, PGR119G0856, PGR142G2368, PGR142G3261
